EMBL GEMs Bacillus koreensis DSM 16467: Nucleotide Salvage Pathway
Organism: Bacillus koreensis DSM 16467
99 reactions and 62 genes.
The model file names no subsystems; reactions are grouped by the subsystem or pathway that their identifiers have in BiGG, VMH, KEGG or MetaCyc, so a group may be only a fragment of its pathway.

1. 2',3'-cyclic-nucleotide phosphodiesterase (UMP) (periplasm), EC 3.1.4.16
   2',3'-Cyclic UMP + H2O => 3'-UMP + H+  (periplasm)
   Genes: WP_083446378.1

2. 3'-nucleotidase (UMP) (periplasm), EC 3.1.3.6
   3'-UMP + H2O => Phosphate + Uridine  (periplasm)
   Genes: WP_083446378.1

3. 2',3'-cyclic-nucleotide phosphodiesterase (CMP) (periplasm), EC 3.1.4.16
   2',3'-Cyclic CMP + H2O => 3'-cmp + H+  (periplasm)
   Genes: WP_083446378.1

4. 3'-nucleotidase (CMP) (periplasm), EC 3.1.3.6
   3'-cmp + H2O => Cytidine + Phosphate  (periplasm)
   Genes: WP_083446378.1

5. 2',3'-cyclic-nucleotide phosphodiesterase (AMP) (periplasm), EC 3.1.4.16
   2',3'-Cyclic AMP + H2O => 3'-AMP + H+  (periplasm)
   Genes: WP_083446378.1

6. 3'-nucleotidase (AMP) (periplasm), EC 3.1.3.6
   3'-AMP + H2O => Adenosine + Phosphate  (periplasm)
   Genes: WP_083446378.1

7. 2',3'-cyclic-nucleotide phosphodiesterase (GMP) (periplasm), EC 3.1.4.16
   2',3'-Cyclic GMP + H2O => 3'-GMP + H+  (periplasm)
   Genes: WP_083446378.1

8. 3'-nucleotidase (GMP) (periplasm), EC 3.1.3.6
   3'-GMP + H2O => Guanosine + Phosphate  (periplasm)
   Genes: WP_083446378.1

9. Adenylate kinase, EC 2.7.4.3
   AMP + ATP <=> 2 ADP  (cytosol)
   Genes: WP_053403300.1

10. Adenylate cyclase, EC 4.6.1.1
   ATP => CAMP + Diphosphate  (cytosol)

11. 3',5'-cyclic-nucleotide phosphodiesterase, EC 3.1.4.53
   CAMP + H2O => AMP + H+  (cytosol)
   Genes: WP_053399723.1

12. ADPribose diphosphatase, EC 3.6.1.13
   ADPribose + H2O => AMP + 2 H+ + Alpha-D-Ribose 5-phosphate  (cytosol)
   Genes: WP_053400765.1 or WP_053401750.1 or WP_053401817.1 or WP_053402229.1 or WP_053402875.1 or WP_053403657.1

13. ATP amine hydrolysis (spontaneous), EC 3.5.4.18
   ATP + H+ + H2O => ITP + Ammonium  (cytosol)
   Genes: none (spontaneous)

14. Nucleoside-triphosphatase (ITP), EC 3.6.1.5
   H2O + ITP => H+ + IDP + Phosphate  (cytosol)
   Genes: WP_053400809.1 or WP_053403327.1

15. Nucleoside triphosphate pyrophosphorylase (itp), EC 3.6.1.8
   H2O + ITP => H+ + IMP + Diphosphate  (cytosol)
   Genes: WP_053400936.1 or WP_053402904.1

16. Cytosine deaminase, EC 3.5.4.1
   Cytosine + H+ + H2O => Ammonium + Uracil  (cytosol)
   Genes: WP_053399548.1

17. Deoxyuridine phosphorylase, EC 2.4.2.4
   Deoxyuridine + Phosphate <=> 2-Deoxy-D-ribose 1-phosphate + Uracil  (cytosol)
   Genes: WP_053402237.1

18. Purine-nucleoside phosphorylase (Deoxyadenosine), EC 2.4.2.1
   Deoxyadenosine + Phosphate <=> 2-Deoxy-D-ribose 1-phosphate + Adenine  (cytosol)
   Genes: WP_053399998.1 or WP_053402236.1

19. Purine-nucleoside phosphorylase (Deoxyguanosine), EC 2.4.2.4
   Deoxyguanosine + Phosphate <=> 2-Deoxy-D-ribose 1-phosphate + Guanine  (cytosol)
   Genes: WP_053399998.1 or WP_053402236.1

20. Purine-nucleoside phosphorylase (Deoxyinosine), EC 2.4.2.4
   Deoxyinosine + Phosphate <=> 2-Deoxy-D-ribose 1-phosphate + Hypoxanthine  (cytosol)
   Genes: WP_053399998.1 or WP_053402236.1

21. Thymidine phosphorylase, EC 2.4.2.4
   Phosphate + Thymidine <=> 2-Deoxy-D-ribose 1-phosphate + Thymine  (cytosol)
   Genes: WP_053402237.1

22. Hypoxanthine dehydrogenase, EC 1.17.1.4
   H2O + Hypoxanthine + NAD+ => H+ + NADH + Xanthine  (cytosol)
   Genes: WP_053400057.1 or WP_083446407.1

23. Purine-nucleoside phosphorylase (Xanthosine), EC 2.4.2.1
   Phosphate + Xanthosine <=> Alpha-D-Ribose 1-phosphate + Xanthine  (cytosol)
   Genes: WP_053399998.1 or WP_053402236.1

24. Purine-nucleoside phosphorylase (Adenosine), EC 2.4.2.1
   Adenosine + Phosphate <=> Adenine + Alpha-D-Ribose 1-phosphate  (cytosol)
   Genes: WP_053399998.1 or WP_053402236.1

25. Adenine deaminase, EC 3.5.4.2
   Adenine + H+ + H2O => Hypoxanthine + Ammonium  (cytosol)
   Genes: WP_053403213.1 or WP_083446643.1

26. Hypoxanthine phosphoribosyltransferase (Hypoxanthine), EC 2.4.2.8
   Hypoxanthine + 5-Phospho-alpha-D-ribose 1-diphosphate => IMP + Diphosphate  (cytosol)
   Genes: WP_053402895.1

27. Purine-nucleoside phosphorylase (Inosine), EC 2.4.2.15
   Inosine + Phosphate <=> Hypoxanthine + Alpha-D-Ribose 1-phosphate  (cytosol)
   Genes: WP_053399998.1 or WP_053402236.1

28. Purine-nucleoside phosphorylase (Guanosine), EC 2.4.2.15
   Guanosine + Phosphate <=> Guanine + Alpha-D-Ribose 1-phosphate  (cytosol)
   Genes: WP_053399998.1 or WP_053402236.1

29. Guanine phosphoribosyltransferase, EC 2.4.2.8
   Guanine + 5-Phospho-alpha-D-ribose 1-diphosphate => GMP + Diphosphate  (cytosol)
   Genes: WP_053401015.1 or WP_053402895.1

30. Guanylate kinase (GMP:ATP), EC 2.7.4.8
   ATP + GMP <=> ADP + GDP  (cytosol)
   Genes: WP_053402515.1 or WP_053403336.1

31. 5'-nucleotidase (GMP), EC 3.1.3.5
   GMP + H2O => Guanosine + Phosphate  (cytosol)
   Genes: WP_083446378.1

32. Pyrimidine-nucleoside phosphorylase (uracil), EC 2.4.2.3
   Phosphate + Uridine <=> Alpha-D-Ribose 1-phosphate + Uracil  (cytosol)
   Genes: WP_053402237.1

33. Uracil phosphoribosyltransferase, EC 2.4.2.9
   5-Phospho-alpha-D-ribose 1-diphosphate + Uracil => Diphosphate + UMP  (cytosol)
   Genes: WP_053403350.1 or WP_053403725.1

34. 5'-nucleotidase (UMP), EC 3.1.3.5
   H2O + UMP => Phosphate + Uridine  (cytosol)
   Genes: WP_053401343.1 or WP_083446378.1

35. Uridine kinase  ATPUridine, EC 2.7.1.48
   ATP + Uridine => ADP + H+ + UMP  (cytosol)
   Genes: WP_053400384.1 or WP_053401036.1

36. UMP kinase, EC 2.7.4.4
   ATP + UMP <=> ADP + UDP  (cytosol)
   Genes: WP_053401680.1 or WP_053402289.1

37. Uridine kinase (GTP:Uridine), EC 2.7.1.48
   GTP + Uridine => GDP + H+ + UMP  (cytosol)
   Genes: WP_053400384.1 or WP_053401036.1

38. Adenine phosphoribosyltransferase, EC 2.4.2.8
   Adenine + 5-Phospho-alpha-D-ribose 1-diphosphate => AMP + Diphosphate  (cytosol)
   Genes: WP_053401015.1

39. Xanthine dehydrogenase, EC 1.17.1.4
   H2O + NAD+ + Xanthine => H+ + NADH + Urate  (cytosol)
   Genes: WP_053400057.1 or WP_083446407.1

40. Xanthine phosphoribosyltransferase, EC 2.4.2.8
   5-Phospho-alpha-D-ribose 1-diphosphate + Xanthine => Diphosphate + Xanthosine 5'-phosphate  (cytosol)
   Genes: WP_053399907.1 or WP_053402914.1

41. 5'-nucleotidase (XMP), EC 3.1.3.5
   H2O + Xanthosine 5'-phosphate => Phosphate + Xanthosine  (cytosol)
   Genes: WP_083446378.1

42. Cytidylate kinase (CMP), EC 2.7.4.25
   ATP + CMP <=> ADP + CDP  (cytosol)
   Genes: WP_053402289.1

43. Nucleoside-diphosphate kinase (ATP:CDP), EC 2.7.4.6
   ATP + CDP <=> ADP + CTP  (cytosol)
   Genes: WP_053402304.1

44. Nucleoside-triphosphatase (CTP), EC 3.6.1.5
   CTP + H2O => CDP + H+ + Phosphate  (cytosol)
   Genes: WP_053403327.1

45. Ribonucleoside-diphosphate reductase (CDP), EC 1.17.4.1
   CDP + Reduced thioredoxin => DCDP + H2O + Oxidized thioredoxin  (cytosol)
   Genes: WP_053400899.1 or WP_053402156.1 or (WP_053400753.1 and WP_053400754.1)

46. Cytidylate kinase (dCMP), EC 2.7.4.25
   ATP + DCMP <=> ADP + DCDP  (cytosol)
   Genes: WP_053402289.1

47. Nucleoside-diphosphate kinase (ATP:dCDP), EC 2.7.4.6
   ATP + DCDP <=> ADP + DCTP  (cytosol)
   Genes: WP_053402304.1

48. Nucleoside triphosphate pyrophosphorylase (dctp), EC 3.6.1.65
   DCTP + H2O => DCMP + H+ + Diphosphate  (cytosol)
   Genes: WP_053401211.1 or WP_053401530.1 or WP_053402875.1 or WP_053402904.1 or WP_053403039.1 or WP_053403576.1

49. 5'-nucleotidase (dCMP), EC 3.1.3.89
   DCMP + H2O => Deoxycytidine + Phosphate  (cytosol)
   Genes: WP_083446378.1

50. Deoxycytidine deaminase, EC 3.5.4.5
   Deoxycytidine + H+ + H2O => Deoxyuridine + Ammonium  (cytosol)
   Genes: WP_053401974.1 or WP_053402080.1 or WP_053403162.1

51. Deoxyuridine kinase (ATP:Deoxyuridine), EC 2.7.1.21
   ATP + Deoxyuridine => ADP + DUMP + H+  (cytosol)
   Genes: WP_053403733.1

52. 5'-nucleotidase (dUMP), EC 3.1.3.89
   DUMP + H2O => Deoxyuridine + Phosphate  (cytosol)
   Genes: WP_053401343.1 or WP_083446378.1

53. Thymidylate synthase, EC 2.1.1.45
   DUMP + 5,10-Methylenetetrahydrofolate => 7,8-Dihydrofolate + DTMP  (cytosol)
   Genes: WP_053399963.1

54. DTMP kinase, EC 2.7.4.9
   ATP + DTMP <=> ADP + DTDP  (cytosol)
   Genes: WP_053402931.1

55. Nucleoside-diphosphate kinase (ATP:dTDP), EC 2.7.4.6
   ATP + DTDP <=> ADP + DTTP  (cytosol)
   Genes: WP_053402304.1

56. Nucleoside triphosphate pyrophosphorylase (dttp), EC 3.6.1.19
   DTTP + H2O => DTMP + H+ + Diphosphate  (cytosol)
   Genes: WP_053401211.1 or WP_053402904.1

57. 5'-nucleotidase (dTMP), EC 3.1.3.89
   DTMP + H2O => Phosphate + Thymidine  (cytosol)
   Genes: WP_053401343.1 or WP_083446378.1

58. Thymidine kinase (ATP:thymidine), EC 2.7.1.21
   ATP + Thymidine => ADP + DTMP + H+  (cytosol)
   Genes: WP_053403733.1

59. Uridylate kinase (dUMP), EC 2.7.4.9
   ATP + DUMP <=> ADP + DUDP  (cytosol)
   Genes: WP_053401680.1 or WP_053402289.1 or WP_053402931.1

60. Nucleoside-diphosphate kinase (ATP:dUDP), EC 2.7.4.6
   ATP + DUDP <=> ADP + DUTP  (cytosol)
   Genes: WP_053402304.1

61. DUTP diphosphatase, EC 3.6.1.23
   DUTP + H2O => DUMP + H+ + Diphosphate  (cytosol)
   Genes: WP_053401211.1

62. Nucleoside triphosphate pyrophosphorylase (ctp), EC 3.6.1.8
   CTP + H2O => CMP + H+ + Diphosphate  (cytosol)
   Genes: WP_053401530.1 or WP_053402875.1 or WP_053402904.1 or WP_053403039.1 or WP_053403576.1

63. Ribonucleoside triphosphate reductase  CTP, EC 1.17.4.2
   CTP + Reduced thioredoxin => DCTP + H2O + Oxidized thioredoxin  (cytosol)
   Genes: WP_053401449.1

64. Diguanylate cyclase
   2 GTP => 2 Diphosphate + Cyclic diguanosine monophosphate  (cytosol)
   Genes: WP_053399448.1 or WP_053399836.1 or WP_053400543.1 or WP_053402811.1 or WP_053403546.1 or WP_053403821.1 or WP_083446487.1

65. GTP diphosphohydrolase, EC 3.6.1.5
   GTP + 2 H2O => GMP + 2 H+ + 2 Phosphate  (cytosol)
   Genes: WP_053402666.1

66. GTP amine hydrolysis (spontaneous)
   GTP + H+ + H2O => Ammonium + XTP  (cytosol)
   Genes: none (spontaneous)

67. Nucleoside triphosphate pyrophosphorylase (xtp), EC 3.6.1.66
   H2O + XTP => H+ + Diphosphate + Xanthosine 5'-phosphate  (cytosol)
   Genes: WP_053400936.1

68. Linear diguanylate phosphodiesterase
   H2O + 5-Phosphoguanylyl(3->5)guanosine => 2 GMP + H+  (cytosol)

69. Nucleoside-diphosphate kinase (ATP:GDP), EC 2.7.4.6
   ATP + GDP <=> ADP + GTP  (cytosol)
   Genes: WP_053402304.1

70. Nucleoside-diphosphate kinase (ATP:UDP), EC 2.7.4.6
   ATP + UDP <=> ADP + UTP  (cytosol)
   Genes: WP_053402304.1

71. Nucleoside triphosphate pyrophosphorylase (utp), EC 3.6.1.8
   H2O + UTP => H+ + Diphosphate + UMP  (cytosol)
   Genes: WP_053402904.1

72. Ribonucleoside triphosphate reductase  UTP, EC 1.17.4.2
   Reduced thioredoxin + UTP => DUTP + H2O + Oxidized thioredoxin  (cytosol)
   Genes: WP_053401449.1

73. Nicotinate-nucleotide adenylyltransferase, EC 2.7.7.18
   ATP + H+ + Nicotinate D-ribonucleotide <=> Deamino-NAD+ + Diphosphate  (cytosol)
   Genes: WP_053402049.1

74. 5'-nucleotidase (UMP), EC 3.1.3.5
   H2O + UMP => Phosphate + Uridine  (periplasm)
   Genes: WP_053403099.1

75. 5'-nucleotidase (CMP), EC 3.1.3.91
   CMP + H2O => Cytidine + Phosphate  (cytosol)
   Genes: WP_083446378.1

76. Cytidine deaminase, EC 3.5.4.5
   Cytidine + H+ + H2O => Ammonium + Uridine  (cytosol)
   Genes: WP_053401974.1 or WP_053402080.1 or WP_053403162.1

77. ATP:cytidine 5'-phosphotransferase, EC 2.7.1.48
   ATP + Cytidine => ADP + CMP + H+  (cytosol)
   Genes: WP_053401036.1

78. Cytidine kinase (GTP), EC 2.7.1.48
   Cytidine + GTP => CMP + GDP + H+  (cytosol)
   Genes: WP_053400384.1 or WP_053401036.1

79. 5'-nucleotidase (AMP), EC 3.1.3.5
   AMP + H2O => Adenosine + Phosphate  (cytosol)
   Genes: WP_083446378.1

80. Adenosine kinase, EC 2.7.1.74
   Adenosine + ATP => ADP + AMP + H+  (cytosol)
   Genes: WP_053401065.1

81. Nucleoside-triphosphatase (GTP), EC 3.6.5.6
   GTP + H2O => GDP + H+ + Phosphate  (cytosol)
   Genes: WP_053403327.1

82. Nucleoside triphosphate pyrophosphorylase (gtp), EC 3.6.1.8
   GTP + H2O => GMP + H+ + Diphosphate  (cytosol)
   Genes: WP_053400765.1 or WP_053401211.1 or WP_053402904.1

83. Nucleoside triphosphate pyrophosphorylase (atp), EC 3.6.1.8
   ATP + H2O => AMP + H+ + Diphosphate  (cytosol)
   Genes: WP_053402904.1

84. Ribonucleoside-diphosphate reductase (ADP), EC 1.17.4.1
   ADP + Reduced thioredoxin => DADP + H2O + Oxidized thioredoxin  (cytosol)
   Genes: WP_053400899.1 or WP_053402156.1 or (WP_053400753.1 and WP_053400754.1)

85. Deoxyadenylate kinase, EC 2.7.4.3
   ATP + DAMP <=> ADP + DADP  (cytosol)
   Genes: WP_053399797.1 or WP_053403300.1

86. Nucleoside-diphosphate kinase (ATP:dADP), EC 2.7.4.6
   ATP + DADP <=> ADP + DATP  (cytosol)
   Genes: WP_053402304.1

87. DATP amine hydrolysis (spontaneous)
   DATP + H+ + H2O => DITP + Ammonium  (cytosol)
   Genes: none (spontaneous)

88. Nucleoside triphosphate pyrophosphorylase (ditp), EC 3.6.1.66
   DITP + H2O => DIMP + H+ + Diphosphate  (cytosol)
   Genes: WP_053400936.1 or WP_053402904.1

89. 5'-nucleotidase (dIMP)
   DIMP + H2O => Deoxyinosine + Phosphate  (cytosol)

90. Nucleoside triphosphate pyrophosphorylase (datp), EC 3.6.1.19
   DATP + H2O => DAMP + H+ + Diphosphate  (cytosol)
   Genes: WP_053401817.1 or WP_053402904.1

91. 5'-nucleotidase (dAMP), EC 3.1.3.89
   DAMP + H2O => Deoxyadenosine + Phosphate  (cytosol)
   Genes: WP_083446378.1

92. Ribonucleoside-diphosphate reductase (GDP), EC 1.17.4.1
   GDP + Reduced thioredoxin => DGDP + H2O + Oxidized thioredoxin  (cytosol)
   Genes: WP_053400899.1 or WP_053402156.1 or (WP_053400753.1 and WP_053400754.1)

93. Deoxyguanylate kinase (dGMP:ATP), EC 2.7.4.8
   ATP + DGMP <=> ADP + DGDP  (cytosol)
   Genes: WP_053402515.1 or WP_053403336.1

94. Nucleoside-diphosphate kinase (ATP:dGDP), EC 2.7.4.6
   ATP + DGDP <=> ADP + DGTP  (cytosol)
   Genes: WP_053402304.1

95. Nucleoside triphosphate pyrophosphorylase (dgtp), EC 3.6.1.19
   DGTP + H2O => DGMP + H+ + Diphosphate  (cytosol)
   Genes: WP_053400765.1 or WP_053401211.1 or WP_053402904.1

96. 5'-nucleotidase (dGMP), EC 3.1.3.89
   DGMP + H2O => Deoxyguanosine + Phosphate  (cytosol)
   Genes: WP_083446378.1

97. Ribonucleoside-diphosphate reductase (UDP), EC 1.17.4.1
   Reduced thioredoxin + UDP => DUDP + H2O + Oxidized thioredoxin  (cytosol)
   Genes: WP_053400899.1 or WP_053402156.1 or (WP_053400753.1 and WP_053400754.1)

98. Ribonucleoside triphosphate reductase  ATP, EC 1.17.4.2
   ATP + Reduced thioredoxin => DATP + H2O + Oxidized thioredoxin  (cytosol)
   Genes: WP_053401449.1

99. Ribonucleoside triphosphate reductase  GTP, EC 1.17.4.2
   GTP + Reduced thioredoxin => DGTP + H2O + Oxidized thioredoxin  (cytosol)
   Genes: WP_053401449.1

Genes: WP_083446378.1, WP_053403213.1, WP_083446643.1, WP_053403300.1, WP_053401065.1, WP_053400765.1, WP_053401750.1, WP_053401817.1, WP_053402229.1, WP_053402875.1, WP_053403657.1, WP_053401015.1, WP_053399548.1, WP_053401974.1, WP_053402080.1, WP_053403162.1, WP_053401036.1, WP_053400384.1, WP_053402289.1, WP_053399797.1, WP_053402515.1, WP_053403336.1, WP_053399448.1, WP_053399836.1, WP_053400543.1, WP_053402811.1, WP_053403546.1, WP_053403821.1, WP_083446487.1, WP_053402931.1, WP_053403733.1, WP_053402237.1, WP_053401211.1, WP_053402666.1, WP_053402895.1, WP_053400057.1, WP_083446407.1, WP_053402304.1, WP_053402049.1, WP_053401343.1, WP_053403099.1, WP_053400809.1, WP_053403327.1, WP_053402904.1, WP_053400936.1, WP_053401530.1, WP_053403039.1, WP_053403576.1, WP_053399723.1, WP_053399998.1, WP_053402236.1, WP_053400899.1, WP_053402156.1, WP_053400753.1, WP_053400754.1, WP_053401449.1, WP_053399963.1, WP_053401680.1, WP_053403350.1, WP_053403725.1, WP_053399907.1, WP_053402914.1